Organism: Brassica rapa
Source: MapMan bin assignment (PLAZA 5.0)

Genes assigned to this bin (2):
- BraA03t13511Z
- BraA09t40218Z

MapMan bin: Cell cycle organisation > mitosis and meiosis > sister chromatid separation > cohesin regulator complex > component SMC1/TTN8
Identifier: 13.3.4.1.1
Parent bin: Cell cycle organisation > mitosis and meiosis > sister chromatid separation > cohesin regulator complex
